One carbon pool by folate - Sulfurospirillum barnesii
KEGG pathway sba00670
Organism: Sulfurospirillum barnesii (Prokaryotes > Bacteria > Campylobacterota > Sulfurospirillum)
The steps and any description are KEGG's general ones. This genome's genes are matched to them by orthology.
Class: Metabolism > Metabolism of cofactors and vitamins

## C1-unit interconversion, prokaryotes (module M00140, partly present)
1. Tetrahydrofolate <=> 5,10-Methylenetetrahydrofolate. 5,10-Methylenetetrahydrofolate + Glycine + H2O <=> Tetrahydrofolate + L-Serine (R00945, EC 2.1.2.1). Catalysed by glycine hydroxymethyltransferase: Sulba_0633.
2. 5,10-Methylenetetrahydrofolate <=> 5,10-Methenyltetrahydrofolate. 5,10-Methylenetetrahydrofolate + NADP+ <=> 5,10-Methenyltetrahydrofolate + NADPH (R01220, EC 1.5.1.5). Catalysed by methylenetetrahydrofolate dehydrogenase (NADP+) / methenyltetrahydrofolate cyclohydrolase: Sulba_0896.
3. 5,10-Methenyltetrahydrofolate <=> 10-Formyltetrahydrofolate. 5,10-Methenyltetrahydrofolate + H2O <=> 10-Formyltetrahydrofolate + H+ (R01655, EC 3.5.4.9). Catalysed by methylenetetrahydrofolate dehydrogenase (NADP+) / methenyltetrahydrofolate cyclohydrolase: Sulba_0896.
4. 10-Formyltetrahydrofolate <=> Tetrahydrofolate. Reaction R00943. No gene is listed for this step.

## Further reactions
- L-Methionine => S-Adenosyl-L-methionine. Orthophosphate + Diphosphate + S-Adenosyl-L-methionine <=> ATP + L-Methionine + H2O (R00177, EC 2.5.1.6). Catalysed by S-adenosylmethionine synthetase: Sulba_1691.
- 5-Methyltetrahydrofolate <=> Tetrahydrofolate. 5-Methyltetrahydrofolate + L-Homocysteine <=> Tetrahydrofolate + L-Methionine (R00946, EC 2.1.1.13). Catalysed by 5-methyltetrahydrofolate--homocysteine methyltransferase: Sulba_1538.
- 5,10-Methylenetetrahydrofolate <=> Tetrahydrofolate. 5,10-Methylenetetrahydrofolate + dUMP + NADPH + H+ <=> Tetrahydrofolate + dTMP + NADP+ (R06613, EC 2.1.1.148). Catalysed by thymidylate synthase (FAD): Sulba_2564.
- Folinic acid => 5,10-Methenyltetrahydrofolate. ATP + Folinic acid + H+ <=> ADP + Orthophosphate + 5,10-Methenyltetrahydrofolate (R02301, EC 6.3.3.2). Catalysed by 5-formyltetrahydrofolate cyclo-ligase: Sulba_0939.
- 5,10-Methenyltetrahydrofolate => Tetrahydrofolate. 5'-Phosphoribosylglycinamide + 5,10-Methenyltetrahydrofolate + H2O <=> 5'-Phosphoribosyl-N-formylglycinamide + Tetrahydrofolate (R04326, EC 2.1.2.2). Catalysed by phosphoribosylglycinamide formyltransferase 1: Sulba_2316.
- 10-Formyltetrahydrofolate => Tetrahydrofolate. 10-Formyltetrahydrofolate + H2O <=> Formate + Tetrahydrofolate (R00944, EC 3.5.1.10). Catalysed by formyltetrahydrofolate deformylase: Sulba_1559.
- 10-Formyltetrahydrofolate <=> Tetrahydrofolate. 10-Formyltetrahydrofolate + 5'-Phosphoribosylglycinamide <=> Tetrahydrofolate + 5'-Phosphoribosyl-N-formylglycinamide (R04325, EC 2.1.2.2). Catalysed by phosphoribosylglycinamide formyltransferase 1: Sulba_2316.
- 10-Formyltetrahydrofolate <=> Tetrahydrofolate. 10-Formyltetrahydrofolate + 1-(5'-Phosphoribosyl)-5-amino-4-imidazolecarboxamide <=> Tetrahydrofolate + 1-(5'-Phosphoribosyl)-5-formamido-4-imidazolecarboxamide (R04560, EC 2.1.2.3). Catalysed by phosphoribosylaminoimidazolecarboxamide formyltransferase / IMP cyclohydrolase: Sulba_1503.
- L-Homocysteine => L-Methionine. S-Methyl-L-methionine + L-Homocysteine <=> 2 L-Methionine (R11063, EC 2.1.1.10). Catalysed by homocysteine S-methyltransferase: Sulba_1003.
